One subsystem of 2490856.3 (emmamglass/ProbioticsAndWomensHealth), a genome-scale metabolic model of Paenibacillus oralis: 3 reactions and 8 genes.
The model file names no subsystems; reactions are grouped by the subsystem or pathway that their identifiers have in BiGG, VMH, KEGG or MetaCyc, so a group may be only a fragment of its pathway.
Identifiers like lagg:B0E33_10030 are KEGG genes, often of other species, which seem to stand in for this genome's matching genes.

reaction | equation | compartment | EC | gene rule | PMID
Acrylamidase | Acrylamide + H2O → Acrylate + NH3 | cytosol | 3.5.1.4 | lagg:B0E33_10030 or pxl:BS614_07245 or fbt:D770_25305 or pjd:Pjdr2_0528 or vei:Veis_0353 or paea:R70723_07540 | -
NIT2 (NITRILASE 2) | NH3 + PACT → Benzyl cyanide + 2 H2O + H+ | cytosol | 3.5.5.1 | pow:IJ21_31630 | -
rxn03704 | 3-Vinylcatechol + O2 → 2-Hydroxy-6-oxoocta-2,4,7-trienoate + H+ | cytosol | 1.13.11.2 | plut:EI981_11810 | -

Genes: lagg:B0E33_10030, pxl:BS614_07245, fbt:D770_25305, pjd:Pjdr2_0528, vei:Veis_0353, paea:R70723_07540, pow:IJ21_31630, plut:EI981_11810

Subsystem: Styrene degradation